5-phospho-alpha-D-ribose 1-diphosphate biosynthesis in Kribbella kalugense

Class: Metabolic intermediate biosynthesis. Proteins placed by automatic annotation (unreviewed entries).

Sub-pathway: 5-phospho-alpha-D-ribose 1-diphosphate from D-ribose 5-phosphate (route I)
Step 1 of 1: ribose-phosphate diphosphokinase (EC 2.7.6.1). Genes: prs (EV650_7174, A0A4V3G6N3)
  D-ribose 5-phosphate + ATP = 5-phospho-alpha-D-ribose 1-diphosphate + AMP + H(+) [RHEA:15609]
